Organism: Asparagus officinalis
Source: MapMan bin assignment (PLAZA 5.0)

Genes assigned to this bin (1):
- evm.TU.AsparagusV1_07.3678.V1.1

MapMan bin: Secondary metabolism > terpenoids > carotenoid biosynthesis > carotenes > phytoene desaturase (PDS)
Identifier: 9.1.6.1.2
Parent bin: Secondary metabolism > terpenoids > carotenoid biosynthesis > carotenes
